# Solute transport > channels > MCU calcium uniporter complex > accessory regulatory component MCUR

Organism: Spirodela polyrhiza
Source: MapMan bin assignment (MapMan store resource 545)

Genes assigned to this bin (2):
- spipo11g0024200
- spipo1g0104400

Identifier: 24.3.15.3
Parent bin: Solute transport > channels > MCU calcium uniporter complex
